Glutamate biosynthesis V

Organism: Aegilops umbellulata
Source: Plant Reactome R-AUM-1119420; GO: L-glutamate biosynthetic process (GO:0097054)

Inferred computationally, by protein orthology, from the curated rice pathway; names of forms and residue numbers follow that pathway's proteins.

Parent pathway: Amino acid biosynthesis

Steps:

Step 1: L-glutamine+2-oxaloglutarate+ 2 reduced ferredoxins->2 L-glutamate+2 oxidized ferredoxins
Equation: 2 a reduced ferredoxin + L-Gln + 2OG → 2 L-Glu + 2 an oxidized ferredoxin
Takes place in: plastid stroma
Catalyst: AeUmb.TA1851.r1.2UG0040490, glutamate synthase (ferredoxin) activity (EC 1.4.7.1)
Where:
  L-Gln = L-glutamine zwitterion
  2OG = 2-oxoglutarate(2-)
  L-Glu = L-glutamate(1-)
Follows, from another pathway: Formation of L-Gln from L-Glu in cytosol (in Glutamine biosynthesis I)

Participating genes (1): AeUmb.TA1851.r1.2UG0040490